One subsystem of EMBL GEMs Rhizobium larrymoorei ATCC 51759, a genome-scale metabolic model of Rhizobium larrymoorei ATCC 51759: 16 reactions and 13 genes.
The model file names no subsystems; reactions are grouped by the subsystem or pathway that their identifiers have in BiGG, VMH, KEGG or MetaCyc, so a group may be only a fragment of its pathway.

1. Lysine oxygenase, EC 1.13.12.2
   L-Lysine + O2 => CO2 + H+ + H2O + 5-Aminopentanamide  (cytosol)
   Genes: WP_084631804.1

2. APENTAMAH, EC 3.5.1.30
   H2O + 5-Aminopentanamide => 5-Aminopentanoate + Ammonia  (cytosol)
   Genes: WP_027674786.1

3. 5-aminopentanoate:2-oxoglutarate aminotransferase, EC 2.6.1.48
   2-Oxoglutarate + 5-Aminopentanoate <=> L-Glutamate + 5-Oxopentanoate  (cytosol)
   Genes: WP_027674887.1

4. 2 aminoadipate transaminase, EC 2.6.1.39
   L-Glutamate + 2 Oxoadipate <=> 2-Oxoglutarate + L 2 Aminoadipate  (cytosol)

5. D Lysine2 oxoglutarate aminotransferase
   2-Oxoglutarate + D-Lysine <=> D-Glutamate + 6-Amino-2-oxohexanoate  (cytosol)

6. PPD2CSPp spontaneous cyclization reaction
   6-Amino-2-oxohexanoate <=> H2O + Delta1-Piperideine-2-carboxylate  (cytosol)

7. L PipecolateNADP 2 oxidoreductase, EC 1.5.1.21
   H+ + Nicotinamide adenine dinucleotide phosphate - reduced + Delta1-Piperideine-2-carboxylate => Nicotinamide adenine dinucleotide phosphate + L-Pipecolate  (cytosol)
   Genes: WP_027674522.1

8. L Pipecolateoxygen 1 6 oxidoreductase, EC 1.5.3.7
   O2 + L-Pipecolate => H+ + Hydrogen peroxide + 2,3,4,5-Tetrahydropyridine-2-carboxylate  (cytosol)
   Genes: WP_027676743.1

9. AAPSAS, EC 1.2.1.31, 1.4.1.18
   H+ + H2O + 2,3,4,5-Tetrahydropyridine-2-carboxylate <=> L 2 Aminoadipate 6 semialdehyde  (cytosol)

10. L-aminoadipate-semialdehyde dehydrogenase (NADH), EC 1.2.1.31
   H2O + Nicotinamide adenine dinucleotide + L 2 Aminoadipate 6 semialdehyde => 2 H+ + Nicotinamide adenine dinucleotide - reduced + L 2 Aminoadipate  (cytosol)
   Genes: WP_027674779.1

11. Glutarate-semialdehyde:NAD+ oxidoreductase, EC 1.2.1.20
   H2O + Nicotinamide adenine dinucleotide + 5-Oxopentanoate => 2 H+ + Nicotinamide adenine dinucleotide - reduced + Glutarate  (cytosol)
   Genes: WP_027674667.1 or WP_027675151.1 or WP_051441450.1

12. Glutaryl-CoA synthetase, EC 6.2.1.6
   ATP + Coenzyme A + Glutarate => ADP + Phosphate + Glutaryl-CoA  (cytosol)
   Genes: WP_027673682.1

13. Glutaryl-CoA dehydrogenase (citosol), EC 1.3.99.7
   Flavin adenine dinucleotide oxidized + H+ + Glutaryl-CoA => Crotonoyl-CoA + CO2 + Flavin adenine dinucleotide reduced  (cytosol)
   Genes: WP_027674666.1

14. Lysine racemase, EC 5.1.1.9
   L-Lysine <=> D-Lysine  (cytosol)

15. 2 Oxoadipatelipoamde 2 oxidoreductase decarboxylating and acceptor succinylating, EC 1.2.4.2
   H+ + 2 Oxoadipate + Lipoamide => CO2 + S-Glutaryldihydrolipoamide  (cytosol)
   Genes: WP_027673684.1

16. Glutaryl CoAdihydrolipoamide S succinyltransferase, EC 2.3.1.61
   Coenzyme A + S-Glutaryldihydrolipoamide => Dihydrolipoamide + Glutaryl-CoA  (cytosol)
   Genes: WP_027673683.1

Subsystem: Lysine metabolism